# Other types of O-glycan biosynthesis - Cellulomonas sp. H30R-01
KEGG pathway celh00514
Organism: Cellulomonas sp. H30R-01 (Prokaryotes > Bacteria > Actinomycetota > Cellulomonas)
Genes are placed on KEGG's reference pathway by orthology. The organism may not use every step.
Class: Metabolism > Glycan biosynthesis and metabolism

## Reactions
Dolichyl phosphate D-mannose + [Protein]-L-serine <=> Dolichyl phosphate + G13027 (R07620, EC 2.4.1.109). Catalysed by dolichyl-phosphate-mannose-protein mannosyltransferase: GXP71_00590.
